Organism: Gluconobacter aidae. Proteins placed by automatic annotation (unreviewed entries).

Sub-pathway: IMP from 5-formamido-1-(5-phospho-D-ribosyl)imidazole-4-carboxamide
Step 1 of 1: IMP cyclohydrolase (EC 3.5.4.10); phosphoribosylaminoimidazolecarboxamide formyltransferase (EC 2.1.2.3). Genes: purH (GFJ39_08295, A0A7X1VMZ7)
  IMP + H2O = 5-formamido-1-(5-phospho-D-ribosyl)imidazole-4-carboxamide [RHEA:18445]
  (6R)-10-formyltetrahydrofolate + 5-amino-1-(5-phospho-beta-D-ribosyl)imidazole-4-carboxamide = 5-formamido-1-(5-phospho-D-ribosyl)imidazole-4-carboxamide + (6S)-5,6,7,8-tetrahydrofolate [RHEA:22192]

Sub-pathway: N(1)-(5-phospho-D-ribosyl)glycinamide from 5-phospho-alpha-D-ribose 1-diphosphate
Step 1 of 2: amidophosphoribosyltransferase (EC 2.4.2.14). Genes: purF (GFJ39_04890, A0A7X1VP05)
  5-phospho-beta-D-ribosylamine + L-glutamate + diphosphate = 5-phospho-alpha-D-ribose 1-diphosphate + L-glutamine + H2O [RHEA:14905]
Step 2 of 2: phosphoribosylamine--glycine ligase (EC 6.3.4.13). Genes: purD (GFJ39_06730, A0A7X1SQ74)
  5-phospho-beta-D-ribosylamine + glycine + ATP = N(1)-(5-phospho-beta-D-ribosyl)glycinamide + ADP + phosphate + H(+) [RHEA:17453]

Sub-pathway: N(2)-formyl-N(1)-(5-phospho-D-ribosyl)glycinamide from N(1)-(5-phospho-D-ribosyl)glycinamide (10-formyl THF route)
Step 1 of 1: phosphoribosylglycinamide formyltransferase 1 (EC 2.1.2.2). Genes: purN (GFJ39_04670, A0A7X1SR86)
  N(1)-(5-phospho-beta-D-ribosyl)glycinamide + (6R)-10-formyltetrahydrofolate = N(2)-formyl-N(1)-(5-phospho-beta-D-ribosyl)glycinamide + (6S)-5,6,7,8-tetrahydrofolate + H(+) [RHEA:15053]

Sub-pathway: 5-amino-1-(5-phospho-D-ribosyl)imidazole from N(2)-formyl-N(1)-(5-phospho-D-ribosyl)glycinamide
Step 1 of 2: phosphoribosylformylglycinamidine synthase (EC 6.3.5.3). Genes: purL (GFJ39_06330, A0A7X1SPL0), purS (GFJ39_06345, A0A7X1SR46)
  N(2)-formyl-N(1)-(5-phospho-beta-D-ribosyl)glycinamide + L-glutamine + ATP + H2O = 2-formamido-N(1)-(5-O-phospho-beta-D-ribosyl)acetamidine + L-glutamate + ADP + phosphate + H(+) [RHEA:17129]
Step 1 of 2: phosphoribosylformylglycinamidine synthase (EC 6.3.5.3); glutaminase (EC 3.5.1.2). Genes: purQ (GFJ39_06335, A0A7X1SQE4)
  N(2)-formyl-N(1)-(5-phospho-beta-D-ribosyl)glycinamide + L-glutamine + ATP + H2O = 2-formamido-N(1)-(5-O-phospho-beta-D-ribosyl)acetamidine + L-glutamate + ADP + phosphate + H(+) [RHEA:17129]
  L-glutamine + H2O = L-glutamate + NH4(+) [RHEA:15889]
Step 2 of 2: phosphoribosylformylglycinamidine cyclo-ligase (EC 6.3.3.1). Genes: purM (GFJ39_04675, A0A7X1SNY9)
  2-formamido-N(1)-(5-O-phospho-beta-D-ribosyl)acetamidine + ATP = 5-amino-1-(5-phospho-beta-D-ribosyl)imidazole + ADP + phosphate + H(+) [RHEA:23032]

Sub-pathway: 5-amino-1-(5-phospho-D-ribosyl)imidazole-4-carboxylate from 5-amino-1-(5-phospho-D-ribosyl)imidazole (N5-CAIR route)
Step 1 of 2: 5-(carboxyamino)imidazole ribonucleotide synthase (EC 6.3.4.18). Genes: purK (GFJ39_09040, A0A7X1SQI7)
  5-amino-1-(5-phospho-beta-D-ribosyl)imidazole + hydrogencarbonate + ATP = 5-carboxyamino-1-(5-phospho-D-ribosyl)imidazole + ADP + phosphate + 2 H(+) [RHEA:19317]
Step 2 of 2: 5-(carboxyamino)imidazole ribonucleotide mutase (EC 5.4.99.18). Genes: purE (GFJ39_09045, A0A7X1SRC3)
  5-carboxyamino-1-(5-phospho-D-ribosyl)imidazole + H(+) = 5-amino-1-(5-phospho-D-ribosyl)imidazole-4-carboxylate [RHEA:13193]

Sub-pathway: 5-amino-1-(5-phospho-D-ribosyl)imidazole-4-carboxamide from 5-amino-1-(5-phospho-D-ribosyl)imidazole-4-carboxylate
Step 1 of 2: phosphoribosylaminoimidazolesuccinocarboxamide synthase (EC 6.3.2.6). Genes: purC (GFJ39_06350, A0A7X1VPX6)
  5-amino-1-(5-phospho-D-ribosyl)imidazole-4-carboxylate + L-aspartate + ATP = (2S)-2-[5-amino-1-(5-phospho-beta-D-ribosyl)imidazole-4-carboxamido]succinate + ADP + phosphate + 2 H(+) [RHEA:22628]
Step 2 of 2: adenylosuccinate lyase (EC 4.3.2.2). Genes: GFJ39_06355 (A0A7X1VNM9)
  N(6)-(1,2-dicarboxyethyl)-AMP = fumarate + AMP [RHEA:16853]
  (2S)-2-[5-amino-1-(5-phospho-beta-D-ribosyl)imidazole-4-carboxamido]succinate = 5-amino-1-(5-phospho-beta-D-ribosyl)imidazole-4-carboxamide + fumarate [RHEA:23920]

Sub-pathway: formate from 10-formyl-5,6,7,8-tetrahydrofolate
Step 1 of 1: formyltetrahydrofolate deformylase (EC 3.5.1.10). Genes: purU (GFJ39_11605, A0A7X1SRF1)
  (6R)-10-formyltetrahydrofolate + H2O = (6S)-5,6,7,8-tetrahydrofolate + formate + H(+) [RHEA:19833]

Pathway: IMP biosynthesis via de novo pathway (purine metabolism) in Gluconobacter aidae.
